Gut microbiome atlas model msp_1253: Glycerophospholipid metabolism
Organism: unclassified Clostridiales 2 (metagenomic species pangenome msp_1253)
11 reactions.
The model file names no subsystems; reactions are grouped by the subsystem or pathway that their identifiers have in BiGG, VMH, KEGG or MetaCyc, so a group may be only a fragment of its pathway.

- NADH + H+ + Glycerone-phosphate => NAD + Glycerol-3-phosphate in the cytosol. sn-Glycerol-3-phosphate:NAD+ 2-oxidoreductase (EC 1.1.1.8, 1.1.1.94, 1.1.1.261), no gene assigned.
- Glycerol-3-phosphate + CDP-diacylglycerol => CMP + Phosphatidylglycerophosphate in the cytosol. CDPdiacylglycerol:sn-glycerol-3-phosphate 3-phosphatidyltransferase (EC 2.7.8.5), no gene assigned.
- NADPH + H+ + Glycerone-phosphate => NADP + Glycerol-3-phosphate in the cytosol. sn-Glycerol-3-phosphate:NADP+ 2-oxidoreductase (EC 1.1.1.261, 1.1.1.94), no gene assigned.
- H2O + Glycerophosphocholine => Glycerol-3-phosphate + Choline in the cytosol. sn-Glycero-3-phosphocholine glycerophosphohydrolase (EC 3.1.4.2, 3.1.4.46), no gene assigned.
- H2O + Glycerophosphoethanolamine => Glycerol-3-phosphate + Aminoethanol in the cytosol. sn-Glycero-3-phosphoethanolamine glycerophosphohydrolase (EC 3.1.4.2, 3.1.4.46), no gene assigned.
- S-Adenosyl-L-methionine + Phosphoethanolamine => S-Adenosyl-homocysteine + H+ + N-Methylethanolamine phosphate in the cytosol. S-Adenosyl-L-methionine:ethanolamine-phosphate N-methyltransferase (EC 2.1.1.103), no gene assigned.
- S-Adenosyl-homocysteine + H+ + Phosphocholine => S-Adenosyl-L-methionine + Phosphodimethylethanolamine in the cytosol. S-Adenosyl-L-methionine:phosphodimethylethanolamine (EC 2.1.1.103), no gene assigned.
- S-Adenosyl-L-methionine + N-Methylethanolamine phosphate => S-Adenosyl-homocysteine + H+ + Phosphodimethylethanolamine in the cytosol. S-Adenosyl-L-methionine:methylethanolamine phosphate (EC 2.1.1.103), no gene assigned.
- H2O + CDP-diacylglycerol => CMP + 1,2-diacyl-sn-glycerol 3-phosphate in the cytosol. CDPdiacylglycerol phosphatidylhydrolase (EC 3.6.1.26), no gene assigned.
- CTP + 1,2-diacyl-sn-glycerol 3-phosphate <=> PPi + CDP-diacylglycerol in the cytosol. CTP:phosphatidate cytidyltransferase (EC 2.7.7.41), no gene assigned.
- CDP-diacylglycerol + Phosphatidylglycerol => CMP + Cardiolipin in the cytosol. rxn06081 (EC 2.7.8.-), no gene assigned.